# Lipid metabolism > fatty acid metabolism > mitochondrial fatty acid synthase (mtFAS) system > ketoacyl-ACP synthase (mtKAS)

Organism: Oryza sativa Japonica Group
Source: MapMan bin assignment (MapMan store resource 541)

Genes assigned to this bin (1):
- LOC4328619 (3-oxoacyl-[acyl-carrier-protein] synthase, mitochondrial)

Identifier: 5.1.5.5
Parent bin: Lipid metabolism > fatty acid metabolism > mitochondrial fatty acid synthase (mtFAS) system
